Calvin cycle in Haematospirillum jordaniae

Class: Carbohydrate biosynthesis. Proteins placed by automatic annotation (unreviewed entries).

Member: fructose-bisphosphate aldolase (EC 4.1.2.13). Genes: AY555_09295 (A0A143DFN1)
  beta-D-fructose 1,6-bisphosphate = D-glyceraldehyde 3-phosphate + dihydroxyacetone phosphate [RHEA:14729]
